Organism: Gilliamella intestini. Proteins placed by automatic annotation (unreviewed entries).

Member: apolipoprotein N-acyltransferase (EC 2.3.1.269). Genes: lnt (GA0061080_103314, A0A1C4C9X4)
  N-terminal S-1,2-diacyl-sn-glyceryl-L-cysteinyl-[lipoprotein] + a glycerophospholipid = N-acyl-S-1,2-diacyl-sn-glyceryl-L-cysteinyl-[lipoprotein] + a 2-acyl-sn-glycero-3-phospholipid + H(+) [RHEA:48228]

Pathway: lipoprotein biosynthesis (N-acyl transfer) (protein modification) in Gilliamella intestini.
